Multi-process regulation > UPR (Unfolded Protein Response) signalling > IRE1-bZIP60 pathway > bifunctional protein kinase and ribonuclease (IRE1)
Brassica oleracea, MapMan bin assignment (PLAZA 5.0)

Identifier: 27.11.1.1
Parent bin: Multi-process regulation > UPR (Unfolded Protein Response) signalling > IRE1-bZIP60 pathway

Genes assigned to this bin (3):
- BolC3t18103H
- BolC7t43777H
- BolC7t44865H
